# Non-homologous end-joining - Methanocella paludicola
KEGG pathway mpd03450
Organism: Methanocella paludicola (Prokaryotes > Archaea > Methanobacteriota > Methanocella)
Projected from a reference pathway through KEGG orthologs, so not all of it need apply to this organism.
Class: Genetic Information Processing > Replication and repair

Genes
- MCP_0581: conserved hypothetical protein [K10979]
- MCP_2125: conserved hypothetical protein [K01971; EC 6.5.1.1]
- fen (MCP_2759): flap structure-specific endonuclease [K04799; EC 3.1.-.-]
